Nucleotide metabolism > purines > catabolism > allantoate amidohydrolase (AAH)
Actinidia chinensis, MapMan bin assignment (PLAZA 5.0)

Identifier: 6.1.5.8
Parent bin: Nucleotide metabolism > purines > catabolism

Genes assigned to this bin (1):
- Actinidia33705
